Base excision repair - Burkholderia sola
KEGG pathway bsoa03410
Organism: Burkholderia sola (Prokaryotes > Bacteria > Betaproteobacteria > Burkholderia)
The steps and any description are KEGG's general ones. This genome's genes are matched to them by orthology.
Only part of this genome's gene assignments is listed here.
Class: Genetic Information Processing > Replication and repair

Genes:
ACVQKU_16185: exodeoxyribonuclease III [K01142; EC 3.1.11.2]
polA (ACVQKU_28515): DNA polymerase I [K02335; EC 2.7.7.7]
mutY (ACVQKU_14600): A/G-specific adenine glycosylase [K03575; EC 3.2.2.31]
recJ (ACVQKU_11065): single-stranded-DNA-specific exonuclease [K07462; EC 3.1.-.-]
mutM (ACVQKU_14605): formamidopyrimidine-DNA glycosylase [K10563; EC 3.2.2.23, 4.2.99.18]
nth (ACVQKU_12190): endonuclease III [K10773; EC 3.2.2.-, 4.2.99.18]
